One subsystem of EMBL GEMs Leucobacter chironomi DSM 19883, a genome-scale metabolic model of Leucobacter chironomi DSM 19883: 3 reactions and 1 gene.
The model file names no subsystems; reactions are grouped by the subsystem or pathway that their identifiers have in BiGG, VMH, KEGG or MetaCyc, so a group may be only a fragment of its pathway.

1. FMN dependent monooxygenase  hexanesulfonate
   O2 + Flavin mononucleotide reduced + Hexanesulfonate -> FMN + H+ + H2O + Sulfite + Hexanal  (cytosol)

2. Sulfite reductase  NADPH2, EC 1.8.1.2
   4 H+ + 3 NADPH + Sulfite -> 3 H2O + Hydrogen sulfide + 3 NADP+  (cytosol)
   Genes: WP_024356857.1

3. FMN dependent monooxygenase  taurine
   O2 + Taurine + Flavin mononucleotide reduced -> FMN + H+ + H2O + Sulfite + Aminoacetaldehyde  (cytosol)

Subsystem: Phosphate and sulfur